Organism: Secale cereale
Source: MapMan bin assignment (PLAZA 5.0)

Methylation (15):
GWHGASIY004525, GWHGASIY006760, GWHGASIY006761, GWHGASIY008003, GWHGASIY008756, GWHGASIY009910, GWHGASIY015279, GWHGASIY016342, GWHGASIY019620, GWHGASIY023312, GWHGASIY034202, GWHGASIY038332, GWHGASIY039875, GWHGASIY041246, GWHGASIY041454

Pseudouridylation (10):
GWHGASIY007143, GWHGASIY042737, GWHGASIY032146, GWHGASIY019594, GWHGASIY007142, GWHGASIY005140, GWHGASIY037920, GWHGASIY032165, GWHGASIY004201, GWHGASIY007138

MapMan bin: Protein biosynthesis > ribosome biogenesis > rRNA biosynthesis > post-transcriptional rRNA modification
Identifier: 17.1.1.2
Parent bin: Protein biosynthesis > ribosome biogenesis > rRNA biosynthesis
Child terms with annotated genes: Protein biosynthesis > ribosome biogenesis > rRNA biosynthesis > post-transcriptional rRNA modification > methylation (15); Protein biosynthesis > ribosome biogenesis > rRNA biosynthesis > post-transcriptional rRNA modification > pseudouridylation (10)
